Glutathione metabolism in Lepidothrix coronata

Class: Sulfur metabolism. Proteins placed by automatic annotation (unreviewed entries).

Member: gamma-glutamyltransferase (EC 2.3.2.2); glutathione gamma-glutamate hydrolase (EC 3.4.19.13). Genes: GGT1 (A0A6J0H4Z7)
  an N-terminal (5-L-glutamyl)-[peptide] + an alpha-amino acid = 5-L-glutamyl amino acid + an N-terminal L-alpha-aminoacyl-[peptide] [RHEA:23904]
  an S-substituted glutathione + H2O = an S-substituted L-cysteinylglycine + L-glutamate [RHEA:59468]
  glutathione + H2O = L-cysteinylglycine + L-glutamate [RHEA:28807]
Member: glutathione gamma-glutamate hydrolase (EC 3.4.19.13); gamma-glutamyltransferase (EC 2.3.2.2). Genes: GGT1 (A0A6J0H5N6)
  glutathione + H2O = L-cysteinylglycine + L-glutamate [RHEA:28807]
  an N-terminal (5-L-glutamyl)-[peptide] + an alpha-amino acid = 5-L-glutamyl amino acid + an N-terminal L-alpha-aminoacyl-[peptide] [RHEA:23904]
  an S-substituted glutathione + H2O = an S-substituted L-cysteinylglycine + L-glutamate [RHEA:59468]
Member: glutathione gamma-glutamate hydrolase (EC 3.4.19.13); gamma-glutamyltransferase (EC 2.3.2.2). Genes: GGT7 (A0A6J0IWT3)
  an S-substituted glutathione + H2O = an S-substituted L-cysteinylglycine + L-glutamate [RHEA:59468]
  an N-terminal (5-L-glutamyl)-[peptide] + an alpha-amino acid = 5-L-glutamyl amino acid + an N-terminal L-alpha-aminoacyl-[peptide] [RHEA:23904]
  glutathione + H2O = L-cysteinylglycine + L-glutamate [RHEA:28807]
Member: glutathione gamma-glutamate hydrolase (EC 3.4.19.13); gamma-glutamyltransferase (EC 2.3.2.2). Genes: GGT5 (A0A6J0H6R7), GGT7 (A0A6J0IWT4)
  an S-substituted glutathione + H2O = an S-substituted L-cysteinylglycine + L-glutamate [RHEA:59468]
  glutathione + H2O = L-cysteinylglycine + L-glutamate [RHEA:28807]
  an N-terminal (5-L-glutamyl)-[peptide] + an alpha-amino acid = 5-L-glutamyl amino acid + an N-terminal L-alpha-aminoacyl-[peptide] [RHEA:23904]
